Organism: Solanum tuberosum
Source: MapMan bin assignment (PLAZA 5.0)

Outer envelope insertion system (2):
LOC102580406 LOC102589953

Outer envelope TOC system (11):
- LOC102578154
- LOC102582221 (chaperone protein dnaJ 8, chloroplastic-like)
- LOC102584657
- LOC102587221 (chaperone protein dnaJ 8, chloroplastic)
- LOC102588407
- LOC102593389
- LOC102594520
- LOC102601164 (protein TOC75-3, chloroplastic)
- LOC102602127 (E3 ubiquitin-protein ligase KEG)
- PGSC0003DMG400011395
- PGSC0003DMG400011646

Inner envelope TIC system (24):
LOC102595507 LOC102594993 LOC102599839 LOC102588619 LOC102591560 PGSC0003DMG400015064 LOC102586760 LOC102605482 LOC102579773 LOC102577670 LOC102605419 LOC102598930 PGSC0003DMG402024143 PGSC0003DMG400026452 PGSC0003DMG400020691 LOC102601586 PGSC0003DMG400023281 PGSC0003DMG400020534 LOC102601433 PGSC0003DMG400020533 LOC102580426 PGSC0003DMG400015060 PGSC0003DMG400046719 LOC102578900

Inner envelope Sec2 post-import insertion system (1):
LOC102596744

Thylakoid membrane Sec1 system (3):
- LOC102585784 (preprotein translocase subunit SCY1, chloroplastic)
- LOC102606028 (preprotein translocase subunit SECE1)
- LOC102584946 (protein translocase subunit SECA1, chloroplastic)

Thylakoid membrane Tat system (3):
- LOC102583072 (sec-independent protein translocase protein TATA, chloroplastic)
- LOC102597934 (sec-independent protein translocase protein TATC, chloroplastic)
- LOC102582319 (sec-independent protein translocase protein TATB, chloroplastic)

Thylakoid membrane SRP insertion system (8):
LOC102595772, LOC102600205, LOC102593509, LOC102597318, LOC102585654, LOC102589462, LOC102601192, LOC102597369

MapMan bin: Protein translocation > chloroplast
Identifier: 23.1
Parent bin: Protein translocation
Child terms with annotated genes: Protein translocation > chloroplast > outer envelope insertion system (2); Protein translocation > chloroplast > outer envelope TOC translocation system (11); Protein translocation > chloroplast > inner envelope TIC translocation system (24); Protein translocation > chloroplast > inner envelope Sec2 post-import insertion system (1); Protein translocation > chloroplast > thylakoid membrane Sec1 translocation system (3); Protein translocation > chloroplast > thylakoid membrane Tat translocation system (3); Protein translocation > chloroplast > thylakoid membrane SRP insertion system (8)
